Organism: Brassica oleracea
Source: MapMan bin assignment (PLAZA 5.0)

Genes assigned to this bin (1):
- BolC3t16120H

MapMan bin: Protein translocation > chloroplast > thylakoid membrane Sec1 translocation system > component SecA1
Identifier: 23.1.5.1
Parent bin: Protein translocation > chloroplast > thylakoid membrane Sec1 translocation system
